Pathway: Pentose and glucuronate interconversions - Chlorobium phaeovibrioides
KEGG pathway pvi00040
Organism: Chlorobium phaeovibrioides (Prokaryotes > Bacteria > Chlorobiota > Chlorobium)
Genes are placed on KEGG's reference pathway by orthology. The organism may not use every step.
Class: Metabolism > Carbohydrate metabolism

Reactions:
- UDP-glucose <=> UDP-glucuronate. UDP-glucose + H2O + 2 NAD+ <=> UDP-glucuronate + 2 NADH + 2 H+ (R00286, EC 1.1.1.22). Catalysed by UDPglucose 6-dehydrogenase: Cvib_0945.
- D-Ribulose 5-phosphate <=> D-Xylulose 5-phosphate (R01529, EC 5.1.3.1). Catalysed by ribulose-phosphate 3-epimerase: Cvib_1438.
